RNA processing > RNA modification > thiolation > CTU1-URM1 pathway > CTU1-CTU2 tRNA thiouridylase complex > component CTU1
Erigeron canadensis, MapMan bin assignment (PLAZA 5.0)

Identifier: 16.5.5.1.4.1
Parent bin: RNA processing > RNA modification > thiolation > CTU1-URM1 pathway > CTU1-CTU2 tRNA thiouridylase complex

Genes assigned to this bin (1):
- ECA246G5259
